Organism: Lolium perenne
Source: MapMan bin assignment (PLAZA 5.0)

Genes assigned to this bin (2):
- V3.Lp_chr1_0G2704
- V3.Lp_chr4_0G15128

MapMan bin: Protein biosynthesis > organelle machinery > mitochondrial ribosome > large ribosomal subunit proteome > component mtRPL4
Identifier: 17.7.1.1.5
Parent bin: Protein biosynthesis > organelle machinery > mitochondrial ribosome > large ribosomal subunit proteome
